# RNA processing > RNA modification > thiolation

Organism: Zea mays
Source: MapMan bin assignment (PLAZA 5.0)

RNA processing > RNA modification > thiolation > CTU1-URM1 pathway (7):
LOC100191959, LOC100193637, LOC100272428, LOC100275494, LOC100279201, LOC100280109, LOC103638013

Identifier: 16.5.5
Parent bin: RNA processing > RNA modification
Child terms with annotated genes: RNA processing > RNA modification > thiolation > CTU1-URM1 pathway (7)
